Glutathione metabolism in Marinospirillum alkaliphilum DSM 21637

Class: Sulfur metabolism. Proteins placed by automatic annotation (unreviewed entries).

Member: glutathione gamma-glutamate hydrolase (EC 3.4.19.13); gamma-glutamyltransferase (EC 2.3.2.2). Genes: SAMN02745752_01983 (A0A1K1XR40)
  glutathione + H2O = L-cysteinylglycine + L-glutamate [RHEA:28807]
  an N-terminal (5-L-glutamyl)-[peptide] + an alpha-amino acid = 5-L-glutamyl amino acid + an N-terminal L-alpha-aminoacyl-[peptide] [RHEA:23904]
  an S-substituted glutathione + H2O = an S-substituted L-cysteinylglycine + L-glutamate [RHEA:59468]
